Methylamine degradation in Actibacterium naphthalenivorans

Class: One-carbon metabolism. Proteins placed by automatic annotation (unreviewed entries).

Other members. Genes: GGR17_002289 (A0A840CBI8), GGR17_003602 (A0A840CM10)
